Cyanoamino acid metabolism - Pragia fontium
KEGG pathway pfq00460
Organism: Pragia fontium (Prokaryotes > Bacteria > Enterobacteria > Pragia)
The steps and any description are KEGG's general ones. This genome's genes are matched to them by orthology.
Class: Metabolism > Metabolism of other amino acids

## Reactions
- L-Aspartate => L-Asparagine. ATP + L-Aspartate + Ammonia <=> AMP + Diphosphate + L-Asparagine (R00483, EC 6.3.1.1). Catalysed by aspartate--ammonia ligase: QQ39_17880.
- L-Asparagine => L-Aspartate. L-Asparagine + H2O <=> L-Aspartate + Ammonia (R00485, EC 3.5.1.1). Catalysed by L-asparaginase: ansA (QQ39_11245), ansB (QQ39_11440).
- 3-Cyano-L-alanine => gamma-Glutamyl-beta-cyanoalanine. 3-Cyano-L-alanine + L-Glutamate <=> gamma-Glutamyl-beta-cyanoalanine + H2O (R03970, EC 2.3.2.2). Catalysed by gamma-glutamyltranspeptidase / glutathione hydrolase: ggt (QQ39_00375).
- 3-Aminopropiononitrile => gamma-Glutamyl-beta-aminopropiononitrile. 3-Aminopropiononitrile + L-Glutamate <=> gamma-Glutamyl-beta-aminopropiononitrile + H2O (R03971, EC 2.3.2.2). Catalysed by gamma-glutamyltranspeptidase / glutathione hydrolase: ggt.
- Dhurrin => (S)-4-Hydroxymandelonitrile. Dhurrin + H2O <=> (S)-4-Hydroxymandelonitrile + beta-D-Glucose (R10035, EC 3.2.1.21). Catalysed by beta-glucosidase: QQ39_09090.
- Glycine <=> L-Serine. 5,10-Methylenetetrahydrofolate + Glycine + H2O <=> Tetrahydrofolate + L-Serine (R00945, EC 2.1.2.1). Catalysed by glycine hydroxymethyltransferase: QQ39_13720.
- Prunasin => Mandelonitrile. Prunasin + H2O <=> Mandelonitrile + D-Glucose (R02558, EC 3.2.1.21). Catalysed by beta-glucosidase: QQ39_09090.
- Amygdalin => Prunasin. Prunasin + D-Glucose <=> Amygdalin + H2O (R02985, EC 3.2.1.21). Catalysed by beta-glucosidase: QQ39_09090.
- Lotaustralin => (2R)-2-Hydroxy-2-methylbutanenitrile. Lotaustralin + H2O <=> (2R)-2-Hydroxy-2-methylbutanenitrile + beta-D-Glucose (R10039, EC 3.2.1.21). Catalysed by beta-glucosidase: QQ39_09090.
- Linamarin => Acetone cyanohydrin. Linamarin + H2O <=> Acetone cyanohydrin + beta-D-Glucose (R10040, EC 3.2.1.21). Catalysed by beta-glucosidase: QQ39_09090.
